Clusters of the STRING functional association network
Organism: Staphylococcus aureus subsp. aureus NCTC 8325

Mixed, incl. PhoU-like domain superfamily, and SNARE associated Golgi protein: ABD29247.1, ABD29326.1, ABD29802.1, ABD29803.1, ABD31818.1, ABD31965.1
Organic phosphonate transport, and tRNA 3-end processing: ABD29283.1, ABD29284.1, phnC, ABD29286.1, ABD29287.1, rnz
Mixed, incl. Heavy-metal-associated domain, and DUS-like, FMN-binding domain: ABD29220.1, ABD29221.1, ABD29222.1, ABD29223.1, ABD29227.1, ABD29228.1, ABD29229.1, ABD29230.1, ABD29953.1, ABD29954.1, ABD31354.1, ABD31355.1, ABD31356.1, ABD31358.1, ABD31407.1, ABD31409.1, ABD31422.1, ABD31867.1, ABD31869.1, ABD31870.1, copA, copZ
Mixed, incl. Heavy-metal-associated domain, and Metal-sensitive transcriptional repressor: ABD29220.1, ABD29221.1, ABD29222.1, ABD29223.1, ABD31354.1, ABD31355.1, ABD31356.1, ABD31358.1, ABD31867.1, ABD31869.1, ABD31870.1, copA, copZ
Heavy-metal-associated domain, and Metal-sensitive transcriptional repressor: ABD31354.1, ABD31355.1, ABD31356.1, ABD31358.1, copA, copZ
Mixed, incl. Phosphoglycerate mutase family: ABD29953.1, ABD29954.1, ABD31407.1, ABD31409.1, ABD31422.1
Mostly uncharacterized, incl. Protein lipoylation, and Zinc chaperone CobW-like, C-terminal: ABD29412.1, ABD29413.1, ABD29453.1, ABD29454.1, ABD29470.1, ABD29471.1, ABD29472.1, ABD29473.1, ABD29474.1, ABD29475.1, ABD29476.1, ABD29477.1, ABD29571.1, ABD29572.1, lipL, ABD29883.1, ABD29885.1, ABD29886.1, lipA, ABD30088.1, ABD30145.1, ABD30146.1, ABD30390.1, msa, cspA, ABD30498.1, lipM, ABD30708.1, ABD30871.1, ABD30917.1, ABD30994.1, ABD31000.1, ABD31491.1, ABD31580.1, ABD31581.1, ABD31582.1, ABD31601.1, ABD31602.1, ABD31603.1, ABD31884.1, ABD31885.1, ABD31886.1, ABD31887.1, ABD31888.1, ABD31889.1, ABD31897.1, ABD31898.1, ABD31899.1, ABD31900.1, ABD31901.1, ABD31902.1, ABD31903.1, ABD31904.1, ABD31906.1, queH
Mostly uncharacterized, incl. Protein lipoylation, and Amino acid permease/ SLC12A domain: ABD29412.1, ABD29413.1, ABD29453.1, ABD29454.1, ABD29470.1, ABD29471.1, ABD29472.1, ABD29473.1, ABD29474.1, ABD29475.1, ABD29476.1, ABD29477.1, lipL, ABD29883.1, ABD29885.1, ABD29886.1, lipA, ABD30088.1, ABD30145.1, ABD30146.1, ABD30390.1, msa, cspA, ABD30498.1, lipM, ABD30708.1, ABD30871.1, ABD30917.1, ABD30994.1, ABD31000.1, ABD31491.1, ABD31580.1, ABD31581.1, ABD31582.1, ABD31601.1, ABD31602.1, ABD31603.1, ABD31884.1, ABD31885.1, ABD31886.1, ABD31887.1, ABD31888.1, ABD31889.1, queH
Mixed, incl. Protein lipoylation, and Macro domain-like: ABD29412.1, ABD29413.1, ABD29470.1, ABD29471.1, ABD29472.1, ABD29473.1, ABD29474.1, ABD29475.1, ABD29476.1, ABD29477.1, lipL, ABD29883.1, ABD29885.1, ABD29886.1, lipA, ABD30088.1, ABD30145.1, ABD30146.1, ABD30390.1, msa, cspA, ABD30498.1, lipM, ABD30708.1, ABD30917.1, ABD30994.1, ABD31000.1, ABD31491.1, ABD31884.1, ABD31885.1, ABD31886.1, ABD31887.1, ABD31888.1, ABD31889.1, queH
Mixed, incl. Chaperone, and Stress response: ABD29650.1, ctsR, mcsA, mcsB, clpC, clpP, clpB, mecA, trmFO, xerC, hslV, hslU, codY, ABD30332.1, ABD30334.1, pyrH, frr, ABD30338.1, ABD30339.1, ABD30340.1, ABD30753.1, ABD30754.1, prmA, dnaJ, dnaK, grpE, hrcA, ABD30760.1, ABD30761.1, clpX, groL, groS, ABD31492.1, ABD31678.1, clpL
Mixed, incl. Protein lipoylation, and Macro domain-like: ABD29412.1, ABD29413.1, ABD29470.1, ABD29471.1, ABD29472.1, ABD29473.1, ABD29474.1, ABD29475.1, ABD29476.1, ABD29477.1, lipL, ABD29883.1, ABD29885.1, ABD29886.1, lipA, ABD30088.1, ABD30145.1, ABD30146.1, ABD30390.1, msa, cspA, ABD30498.1, lipM, ABD30708.1, ABD30917.1, ABD30994.1, ABD31000.1, ABD31491.1, queH
Mostly uncharacterized, incl. Methyltransferase domain 25, and Epoxyqueuosine reductase activity: ABD29412.1, ABD29413.1, ABD29883.1, ABD29885.1, ABD29886.1, ABD30145.1, ABD30146.1, ABD30390.1, ABD30917.1, ABD30994.1, ABD31000.1, ABD31491.1, queH
Mixed, incl. Epoxyqueuosine reductase activity, and Quorum sensing: ABD30390.1, ABD30917.1, ABD30994.1, ABD31000.1, ABD31491.1, queH
Mixed, incl. Chaperone, and Response to copper ion: ABD29650.1, ctsR, mcsA, mcsB, clpC, clpP, clpB, mecA, ABD30753.1, ABD30754.1, prmA, dnaJ, dnaK, grpE, hrcA, ABD30760.1, ABD30761.1, clpX, groL, groS, ABD31492.1, ABD31678.1, clpL
Protein folding, and Response to copper ion: ABD29650.1, ctsR, mcsA, mcsB, clpC, clpP, clpB, mecA, dnaJ, dnaK, grpE, hrcA, clpX, groL, groS, ABD31492.1, ABD31678.1, clpL
Mixed, incl. Protein lipoylation, and Macro domain-like: ABD29470.1, ABD29471.1, ABD29472.1, ABD29473.1, ABD29474.1, ABD29475.1, ABD29476.1, ABD29477.1, lipL, lipA, ABD30088.1, lipM, ABD30708.1
Protein lipoylation, and Macro domain-like: ABD29473.1, ABD29474.1, ABD29475.1, ABD29476.1, ABD29477.1
Protein folding, and ClpA/ClpB, AAA lid domain: clpC, clpP, clpB, mecA, dnaJ, dnaK, grpE, hrcA, clpX, groL, groS, clpL
Lipoic acid metabolism: lipL, lipA, ABD30088.1, lipM, ABD30708.1
Mixed, incl. Protein of unknown function DUF896, and Phosphotransferase system, EIIC: ABD31884.1, ABD31885.1, ABD31886.1, ABD31887.1, ABD31888.1, ABD31889.1
Mixed, incl. Formate transport, and Valine transport: ABD29453.1, ABD29454.1, ABD31601.1, ABD31602.1, ABD31603.1
Protein folding: clpB, dnaJ, dnaK, grpE, hrcA
Mixed, incl. Nucleoside transporter/FeoB GTPase, Gate domain, and Phosphotransferase enzyme family: ABD31897.1, ABD31898.1, ABD31899.1, ABD31900.1, ABD31901.1, ABD31902.1, ABD31903.1, ABD31904.1
Mixed, incl. Bacterial toxin 50, and Phage head morphogenesis domain: ABD30392.1, ABD30393.1, ABD30394.1, ABD30395.1, ABD30396.1, ABD30397.1, ABD30398.1, ABD30399.1, ABD30400.1, ABD30401.1, ABD30402.1, ABD30403.1, ABD30404.1, ABD30405.1
Uncharacterized: ABD30396.1, ABD30397.1, ABD30398.1, ABD30399.1, ABD30400.1
Mixed, incl. Bacterial toxin 50: ABD30401.1, ABD30402.1, ABD30403.1, ABD30404.1, ABD30405.1
Mixed, incl. Modified amino acid transport, and ABC transporter Uup, C-terminal: ABD29533.1, ABD29534.1, ABD29535.1, ABD29536.1, ABD29537.1, ABD29862.1, ABD29864.1, ABD29865.1, ABD29867.1, ABD29868.1, ABD31747.1, ABD31748.1, ABD31749.1, ABD31750.1, ABD31751.1, ABD31752.1, ABD31753.1, ABD31754.1, ABD32047.1
Mixed, incl. Organic cation transport, and ABC transporter Uup, C-terminal: ABD29862.1, ABD29864.1, ABD29865.1, ABD29867.1, ABD29868.1, ABD31747.1, ABD31748.1, ABD31749.1, ABD31750.1, ABD31751.1, ABD31752.1, ABD31753.1, ABD31754.1, ABD32047.1
Organic cation transport, and MetI-like superfamily: ABD29864.1, ABD29865.1, ABD31747.1, ABD31748.1, ABD31749.1, ABD31750.1
Mixed, incl. Sodium:dicarboxylate symporter, and Infection with Mycobacterium tuberculosis: ABD29533.1, ABD29534.1, ABD29535.1, ABD29536.1, ABD29537.1
Mixed, incl. Nickel cation binding, and Transposase IS200-like superfamily: ABD29293.1, ABD29817.1, ABD29818.1, ABD29819.1, ABD29820.1, ABD30974.1, ABD31570.1, ureA, ureB, ureC, ureE, ureF, ureG, ureD, ABD32016.1, ABD32017.1, nixA, ABD32019.1
Mixed, incl. Nickel cation binding, and Ammonium/urea transporter: ABD31570.1, ureA, ureB, ureC, ureE, ureF, ureG, ureD, ABD32016.1, ABD32017.1, nixA, ABD32019.1
Nickel cation binding: ureA, ureB, ureC, ureE, ureF, ureG, ureD
Uncharacterized: ABD29706.1, ABD29707.1, ABD29774.1, ABD30280.1, ABD31607.1
Mixed, incl. Tandem five-TM protein, and Immunity protein YezG-like: ABD29428.1, ABD29429.1, esxA, esaA, ABD29433.1, ABD29434.1, essB, essC, ABD29437.1, esxB, essE, ABD29440.1, essD, essG, ABD29443.1, ABD29444.1, ABD29445.1, ABD29446.1, ABD29447.1, ABD29448.1, ABD29449.1, ABD29450.1, ABD29451.1, ABD29452.1, ABD29564.1, ABD29565.1, ABD29566.1, ABD29567.1, ABD29568.1, ABD29569.1, ABD29570.1, ABD29573.1, ABD29726.1, ABD29727.1, ABD29728.1, ABD29729.1, ABD29730.1, ABD29731.1, ABD29732.1, ABD29733.1, ABD29734.1, ABD29735.1, ABD30043.1, ABD30287.1, ABD30365.1, ABD31197.1, ABD31198.1, ABD31468.1
Mixed, incl. Tandem five-TM protein, and Immunity protein YezG-like: ABD29428.1, ABD29429.1, esxA, esaA, ABD29433.1, ABD29434.1, essB, essC, ABD29437.1, esxB, essE, ABD29440.1, essD, essG, ABD29443.1, ABD29444.1, ABD29445.1, ABD29446.1, ABD29447.1, ABD29448.1, ABD29449.1, ABD29450.1, ABD29451.1, ABD29452.1, ABD29573.1, ABD29726.1, ABD29727.1, ABD29728.1, ABD29729.1, ABD29730.1, ABD29731.1, ABD29732.1, ABD29733.1, ABD29734.1, ABD29735.1, ABD30287.1, ABD31468.1
Mixed, incl. Immunity protein YezG-like, and ESAT-6-like superfamily: ABD29428.1, ABD29429.1, esxA, esaA, ABD29433.1, ABD29434.1, essB, essC, ABD29437.1, esxB, essE, ABD29440.1, essD, essG, ABD29443.1, ABD29444.1, ABD29445.1, ABD29446.1, ABD29447.1, ABD29448.1, ABD29449.1, ABD29450.1, ABD29451.1, ABD29452.1, ABD29573.1
Mixed, incl. ESAT-6-like superfamily, and Protein of unknown function DUF5079: ABD29428.1, ABD29429.1, esxA, esaA, ABD29433.1, ABD29434.1, essB, essC, ABD29437.1, esxB, essE, ABD29440.1, essD, essG, ABD29443.1, ABD29444.1, ABD29445.1, ABD29451.1, ABD29452.1
Mixed, incl. ESAT-6-like superfamily, and FtsK/SpoIIIE family: esxA, esaA, ABD29433.1, ABD29434.1, essB, essC, ABD29437.1, esxB, essE, ABD29440.1, essD, essG
Mixed, incl. Tuberculosis, and FtsK/SpoIIIE family: esxA, esaA, ABD29433.1, ABD29434.1, essB, essC
